A KEGG organism pathway
Organism: Anaplasma centrale (Prokaryotes > Bacteria > Alphaproteobacteria > Anaplasma)
The steps and any description are KEGG's general ones. This genome's genes are matched to them by orthology.

[Genes]
  ACIS_00650: putative cysteine desulfurase [K04487; EC 2.8.1.7]
  iscS (ACIS_00651): cysteine desulfurase [K04487; EC 2.8.1.7]
  trmU (ACIS_00961): tRNA (5-methylaminomethyl-2-thiouridylate)-methyltransferase [K00566; EC 2.8.1.13]
  thiS (ACIS_00058): thiamine biosynthesis protein ThiS [K03154]

Name of this pathway: Sulfur relay system - Anaplasma centrale
KEGG pathway acn04122
Class: Genetic Information Processing > Folding, sorting and degradation
